L-histidine biosynthesis in Kangiella sediminilitoris

Class: Amino-acid biosynthesis. Proteins placed by automatic annotation (unreviewed entries).

Sub-pathway: L-histidine from 5-phospho-alpha-D-ribose 1-diphosphate
Step 1 of 9: ATP phosphoribosyltransferase (EC 2.4.2.17). Genes: KS2013_1524 (A0A1B3BBR5)
  1-(5-phospho-beta-D-ribosyl)-ATP + diphosphate = 5-phospho-alpha-D-ribose 1-diphosphate + ATP [RHEA:18473]
Step 4 of 9: 1-(5-phosphoribosyl)-5-[(5-phosphoribosylamino)methylideneamino]imidazole-4-carboxamide isomerase (EC 5.3.1.16); phosphoribosyl-AMP cyclohydrolase (EC 3.5.4.19); phosphoribosyl-ATP diphosphatase (EC 3.6.1.31). Genes: KS2013_1519 (A0A1B3BBR6)
  1-(5-phospho-beta-D-ribosyl)-5-[(5-phospho-beta-D-ribosylamino)methylideneamino]imidazole-4-carboxamide = 5-[(5-phospho-1-deoxy-D-ribulos-1-ylimino)methylamino]-1-(5-phospho-beta-D-ribosyl)imidazole-4-carboxamide [RHEA:15469]
  1-(5-phospho-beta-D-ribosyl)-5'-AMP + H2O = 1-(5-phospho-beta-D-ribosyl)-5-[(5-phospho-beta-D-ribosylamino)methylideneamino]imidazole-4-carboxamide [RHEA:20049]
  1-(5-phospho-beta-D-ribosyl)-ATP + H2O = 1-(5-phospho-beta-D-ribosyl)-5'-AMP + diphosphate + H(+) [RHEA:22828]
Step 5 of 9: imidazole glycerol-phosphate synthase (EC 4.3.2.10). Genes: hisF (KS2013_1520, A0A1B3BBR1)
  5-[(5-phospho-1-deoxy-D-ribulos-1-ylimino)methylamino]-1-(5-phospho-beta-D-ribosyl)imidazole-4-carboxamide + L-glutamine = D-erythro-1-(imidazol-4-yl)glycerol 3-phosphate + 5-amino-1-(5-phospho-beta-D-ribosyl)imidazole-4-carboxamide + L-glutamate + H(+) [RHEA:24793]
Step 5 of 9: imidazole glycerol-phosphate synthase (EC 4.3.2.10); glutaminase (EC 3.5.1.2). Genes: KS2013_1521 (A0A1B3BBR0)
  5-[(5-phospho-1-deoxy-D-ribulos-1-ylimino)methylamino]-1-(5-phospho-beta-D-ribosyl)imidazole-4-carboxamide + L-glutamine = D-erythro-1-(imidazol-4-yl)glycerol 3-phosphate + 5-amino-1-(5-phospho-beta-D-ribosyl)imidazole-4-carboxamide + L-glutamate + H(+) [RHEA:24793]
  L-glutamine + H2O = L-glutamate + NH4(+) [RHEA:15889]
Step 6 of 9: imidazoleglycerol-phosphate dehydratase (EC 4.2.1.19). Genes: hisB (KS2013_1522, A0A1B3BBR2)
  D-erythro-1-(imidazol-4-yl)glycerol 3-phosphate = 3-(imidazol-4-yl)-2-oxopropyl phosphate + H2O [RHEA:11040]
Step 7 of 9: histidinol-phosphate transaminase (EC 2.6.1.9). Genes: hisC (KS2013_1482, A0A1B3BBN1)
  L-histidinol phosphate + 2-oxoglutarate = 3-(imidazol-4-yl)-2-oxopropyl phosphate + L-glutamate [RHEA:23744]
